EMBL GEMs Arabia massiliensis Marseille P3078: Transport, Outer Membrane
Organism: Arabia massiliensis Marseille P3078
3 reactions.
The model file names no subsystems; reactions are grouped by the subsystem or pathway that their identifiers have in BiGG, VMH, KEGG or MetaCyc, so a group may be only a fragment of its pathway.

1. Fe-enterobactin transport via ton system (extracellular)
   Fe-enterobactin [extracellular space] + H+ [periplasm] → H+ [cytosol] + Fe-enterobactin [periplasm]

2. 4-hydroxyphenylacetate transport via diffusion (extracellular to periplasm)
   4-Hydroxyphenylacetate [extracellular space] ⇌ 4-Hydroxyphenylacetate [periplasm]

3. Salmochelin S4 Fe III transport via ton system extracellular
   H+ [periplasm] + Salmochelin-S4-Fe-III [extracellular space] → H+ [cytosol] + Salmochelin-S4-Fe-III [periplasm]